One subsystem of EMBL GEMs Roseivivax isoporae LMG 25204, a genome-scale metabolic model of Roseivivax isoporae LMG 25204: 3 reactions and 4 genes.
The model file names no subsystems; reactions are grouped by the subsystem or pathway that their identifiers have in BiGG, VMH, KEGG or MetaCyc, so a group may be only a fragment of its pathway.

1. Fatty acid  CoA ligase  hexadecanoate, EC 6.2.1.3
   ATP + CoA + Hexadecanoate (n-C16:0) -> AMP + Palmitoyl-CoA (n-C16:0CoA) + Diphosphate  (cytosol)
   Genes: WP_043765192.1 or WP_043773325.1 or WP_043773477.1 or WP_084615380.1

2. Fatty acid  CoA ligase  hexadecenoate
   ATP + CoA + Hexadecenoate (n-C16:1) -> AMP + Hexadecenoyl-CoA (n-C16:1CoA) + Diphosphate  (cytosol)
   Genes: WP_043765192.1 or WP_043773325.1 or WP_043773477.1

3. Fatty acid  CoA ligase  octadecenoate
   ATP + CoA + Octadecenoate (n-C18:1) -> AMP + Octadecenoyl-CoA (n-C18:1CoA) + Diphosphate  (cytosol)
   Genes: WP_043765192.1 or WP_043773325.1 or WP_043773477.1

Subsystem: Fatty acid activation